# trimethylaminuria

Organism: Mus musculus
Source: Rat Genome Database disease ontology annotations
Evidence codes: ISO sequence orthology

An inherited metabolic disorder characterized by the inability to break down trimethylamine and has material basis in homozygous or compound heterozygous mutation in the gene encoding flavin-containing monooxygenase-3 on chromosome 1q24.

Genes annotated directly (2):
- Fmo3 (flavin containing monooxygenase 3): ISO from OMIM; ISO from ClinVar PMID:10338091; ISO from CTD PMID:12214664
- Fmo4 (flavin containing monooxygenase 4): ISO from ClinVar PMID:25741868

Identifier: DOID:0080361
Synonyms: fish malodor syndrome; fish odor syndrome; FMO3-related disorder; FMO3-RELATED DISORDERS; stale fish syndrome; TMAU
Parent terms: is a autosomal recessive disease; is a inherited metabolic disorder
